A KEGG organism pathway
Organism: Brachypodium distachyon (stiff brome) (Eukaryotes > Plants > Monocots > Grass family)
Derived from the reference map by orthology, which does not show that the pathway is active here.

Reactions
Dopamine => 3,4-Dihydroxyphenylacetaldehyde. Dopamine + H2O + Oxygen <=> 3,4-Dihydroxyphenylacetaldehyde + Ammonia + Hydrogen peroxide (R04300, EC 1.4.3.21). Catalysed by primary-amine oxidase: 100824747, 100837848, 100845872.
L-Tyrosine => 3,4-Dihydroxy-L-phenylalanine. Oxygen + 2 L-Tyrosine <=> 2 3,4-Dihydroxy-L-phenylalanine (R00031, EC 1.10.3.1). Catalysed by polyphenol oxidase: 100822036, 100824492, 100825583, 100825713, 100830475, 100846615.
3,4-Dihydroxy-L-phenylalanine => Dopamine. 3,4-Dihydroxy-L-phenylalanine <=> Dopamine + CO2 (R02080, EC 4.1.1.28). Catalysed by aromatic-L-amino-acid/L-tryptophan decarboxylase: 100822828, 100832473, 100832786, 100833411, 100833475, 100833712, 112271623.
L-Tyrosine => 3-(4-Hydroxyphenyl)pyruvate. L-Tyrosine + 2-Oxoglutarate <=> 3-(4-Hydroxyphenyl)pyruvate + L-Glutamate (R00734, EC 2.6.1.1, 2.6.1.5). Catalysed by aspartate aminotransferase, chloroplastic: 100831644; tyrosine aminotransferase: 100822209, 100825535, 100828620, 100841166; aspartate aminotransferase, cytoplasmic: 100824909; aspartate aminotransferase, mitochondrial: 100826634, 100833284; bifunctional aspartate aminotransferase and glutamate/aspartate-prephenate aminotransferase: 100830498, 100840215.
L-Tyrosine => Tyramine. L-Tyrosine <=> Tyramine + CO2 (R00736, EC 4.1.1.28). Catalysed by aromatic-L-amino-acid/L-tryptophan decarboxylase: 100822828, 100832473, 100832786, 100833411, 100833475, 100833712, 112271623.

Name of this pathway: Isoquinoline alkaloid biosynthesis - Brachypodium distachyon (stiff brome)
KEGG pathway bdi00950
Class: Metabolism > Biosynthesis of other secondary metabolites

Isoquinoline alkaloids are tyrosine-derived plant alkaloids with an isoquinoline skeleton. Among them benzylisoquinoline alkaloids form an important group with potent pharmacological activity, including analgesic compounds of morphine and codeine, and anti-infective agents of berberine, palmatine, and magnoflorine. Biosynthesis of isoquinoline alkaloids proceeds via decarboxylation of tyrosine or DOPA to yield dopamine, which together with 4-hydroxyphenylacetaldehyde, an aldehyde derived from tyrosine, is converted to reticuline, an important precursor of various benzylisoquinoline alkaloids.
